Selenocysteinyl-tRNA(Sec) biosynthesis in Vibrio superstes NBRC 103154

Class: Aminoacyl-tRNA biosynthesis. Proteins placed by automatic annotation (unreviewed entries).

Sub-pathway: L-seryl-tRNA(Sec) from L-serine and tRNA(Sec)
Step 1 of 1: serine--tRNA ligase (EC 6.1.1.11). Genes: serS (VSU01S_23050, A0A511QRW7)
  tRNA(Ser) + L-serine + ATP = L-seryl-tRNA(Ser) + AMP + diphosphate + H(+) [RHEA:12292]
  tRNA(Sec) + L-serine + ATP = L-seryl-tRNA(Sec) + AMP + diphosphate + H(+) [RHEA:42580]
